Acetyl-CoA biosynthesis in Campylobacter geochelonis

Class: Metabolic intermediate biosynthesis. Proteins placed by automatic annotation (unreviewed entries).

Sub-pathway: acetyl-CoA from acetate
Step 1 of 2: acetate kinase (EC 2.7.2.1). Genes: ackA (ERS672216_01287, A0A128EPM0)
  acetate + ATP = acetyl phosphate + ADP [RHEA:11352]
